# Valine, leucine and isoleucine biosynthesis - Imperialibacter sp. tig00000051
KEGG pathway imp00290
Organism: Imperialibacter sp. tig00000051 (Prokaryotes > Bacteria > Bacteroidota > Imperialibacter)
Genes are placed on KEGG's reference pathway by orthology. The organism may not use every step.
Only part of this genome's gene assignments is listed here.
Class: Metabolism > Amino acid metabolism

Valine/isoleucine biosynthesis, pyruvate => valine / 2-oxobutanoate => isoleucine (module M00019, complete in this genome)
(1) Pyruvate => (S)-2-Acetolactate. (S)-2-Acetolactate + CO2 <=> 2 Pyruvate (R00226, EC 2.2.1.6). Catalysed by acetolactate synthase I/III small subunit: ilvN (ACMVP2_01955).
(2) (S)-2-Acetolactate <=> 3-Hydroxy-3-methyl-2-oxobutanoic acid (R05071, EC 1.1.1.86). Catalysed by ketol-acid reductoisomerase: ilvC (ACMVP2_01960).
(3) 3-Hydroxy-3-methyl-2-oxobutanoic acid <=> (R)-2,3-Dihydroxy-3-methylbutanoate. (R)-2,3-Dihydroxy-3-methylbutanoate + NADP+ <=> 3-Hydroxy-3-methyl-2-oxobutanoic acid + NADPH + H+ (R04440, EC 1.1.1.86). Catalysed by ketol-acid reductoisomerase: ilvC.
  Alternative to steps 2-3: (S)-2-Acetolactate => (R)-2,3-Dihydroxy-3-methylbutanoate. (R)-2,3-Dihydroxy-3-methylbutanoate + NADP+ <=> (S)-2-Acetolactate + NADPH + H+ (R04439, EC 1.1.1.86). Catalysed by ketol-acid reductoisomerase: ilvC.
(4) (R)-2,3-Dihydroxy-3-methylbutanoate => 3-Methyl-2-oxobutanoic acid. (R)-2,3-Dihydroxy-3-methylbutanoate <=> 3-Methyl-2-oxobutanoic acid + H2O (R04441, EC 4.2.1.9). Catalysed by dihydroxy-acid dehydratase: ilvD (ACMVP2_01945).
(5) 3-Methyl-2-oxobutanoic acid => L-Valine. Reaction R01214.
(6) New starting compound: 2-Oxobutanoate => (S)-2-Aceto-2-hydroxybutanoate. Pyruvate + 2-Oxobutanoate <=> (S)-2-Aceto-2-hydroxybutanoate + CO2 (R08648, EC 2.2.1.6). Catalysed by acetolactate synthase I/III small subunit: ilvN.
(7) (S)-2-Aceto-2-hydroxybutanoate <=> (R)-3-Hydroxy-3-methyl-2-oxopentanoate (R05069, EC 1.1.1.86). Catalysed by ketol-acid reductoisomerase: ilvC.
(8) (R)-3-Hydroxy-3-methyl-2-oxopentanoate <=> (R)-2,3-Dihydroxy-3-methylpentanoate. (R)-2,3-Dihydroxy-3-methylpentanoate + NADP+ <=> (R)-3-Hydroxy-3-methyl-2-oxopentanoate + NADPH + H+ (R05068, EC 1.1.1.86). Catalysed by ketol-acid reductoisomerase: ilvC.
(9) (R)-2,3-Dihydroxy-3-methylpentanoate => (S)-3-Methyl-2-oxopentanoic acid. (R)-2,3-Dihydroxy-3-methylpentanoate <=> (S)-3-Methyl-2-oxopentanoic acid + H2O (R05070, EC 4.2.1.9). Catalysed by dihydroxy-acid dehydratase: ilvD.
(10) (S)-3-Methyl-2-oxopentanoic acid => L-Isoleucine. Reaction R02199.

Isoleucine biosynthesis, pyruvate => 2-oxobutanoate (module M00535, complete in this genome)
(1) Pyruvate => (R)-2-Methylmalate. Reaction R07399.
(2) (R)-2-Methylmalate => 2-Methylmaleate. (R)-2-Methylmalate <=> 2-Methylmaleate + H2O (R03896, EC 4.2.1.35). Catalysed by 3-isopropylmalate/(R)-2-methylmalate dehydratase large subunit: leuC (ACMVP2_21060); 3-isopropylmalate/(R)-2-methylmalate dehydratase small subunit: leuD (ACMVP2_21065).
(3) 2-Methylmaleate => D-erythro-3-Methylmalate. 2-Methylmaleate + H2O <=> D-erythro-3-Methylmalate (R03898, EC 4.2.1.35). Catalysed by 3-isopropylmalate/(R)-2-methylmalate dehydratase large subunit: leuC; 3-isopropylmalate/(R)-2-methylmalate dehydratase small subunit: leuD.
(4) D-erythro-3-Methylmalate => 2-Oxobutanoate. 2-Oxobutanoate + CO2 + NADH + H+ <=> D-erythro-3-Methylmalate + NAD+ (R00994, EC 1.1.1.85). Catalysed by 3-isopropylmalate dehydrogenase: leuB (ACMVP2_21075).

Leucine biosynthesis, 2-oxoisovalerate => 2-oxoisocaproate (module M00432, complete in this genome)
(1) 3-Methyl-2-oxobutanoic acid + Acetyl-CoA => alpha-Isopropylmalate. Reaction R01213.
(2) alpha-Isopropylmalate <=> (2R,3S)-3-Isopropylmalate. alpha-Isopropylmalate <=> 2-Isopropylmaleate + H2O (R03968, EC 4.2.1.33). Catalysed by 3-isopropylmalate/(R)-2-methylmalate dehydratase large subunit: leuC; 3-isopropylmalate/(R)-2-methylmalate dehydratase small subunit: leuD. Then: (2R,3S)-3-Isopropylmalate <=> 2-Isopropylmaleate + H2O (R04001, EC 4.2.1.33). Catalysed by 3-isopropylmalate/(R)-2-methylmalate dehydratase large subunit: leuC; 3-isopropylmalate/(R)-2-methylmalate dehydratase small subunit: leuD.
(3) (2R,3S)-3-Isopropylmalate => 4-Methyl-2-oxopentanoate. (2R,3S)-3-Isopropylmalate + NAD+ <=> (2S)-2-Isopropyl-3-oxosuccinate + NADH + H+ (R04426, EC 1.1.1.85). Catalysed by 3-isopropylmalate dehydrogenase: leuB. Then: 4-Methyl-2-oxopentanoate + CO2 <=> (2S)-2-Isopropyl-3-oxosuccinate (R01652). Non-enzymatic.

Further reactions
  L-Threonine => 2-Oxobutanoate. L-Threonine <=> 2-Oxobutanoate + Ammonia (R00996, EC 4.3.1.19). Catalysed by threonine dehydratase: ilvA (ACMVP2_01965).

Modules complete in this genome
  Valine/isoleucine biosynthesis, pyruvate => valine / 2-oxobutanoate => isoleucine (M00019)
  Isoleucine biosynthesis, pyruvate => 2-oxobutanoate (M00535)
  Isoleucine biosynthesis, threonine => 2-oxobutanoate => isoleucine (M00570)
  Leucine biosynthesis, 2-oxoisovalerate => 2-oxoisocaproate (M00432)
